L-cysteine biosynthesis in Streptomyces bauhiniae

Class: Amino-acid biosynthesis. Proteins placed by automatic annotation (unreviewed entries).

Sub-pathway: L-cysteine from L-homocysteine and L-serine
Step 1 of 2: cystathionine beta-synthase (EC 4.2.1.22). Genes: E5083_22950 (A0A4Z1CWV2)
  L-homocysteine + L-serine = L,L-cystathionine + H2O [RHEA:10112]
